# Protein translocation > mitochondrion > outer mitochondrion membrane TOM translocation system > component Tom6

Organism: Oryza sativa Kitaake
Source: MapMan bin assignment (PLAZA 5.0)

Genes assigned to this bin (1):
- OsKitaake03g262400

Identifier: 23.2.1.2
Parent bin: Protein translocation > mitochondrion > outer mitochondrion membrane TOM translocation system
